Organism: Acinetobacter larvae. Proteins placed by automatic annotation (unreviewed entries).

Sub-pathway: (S)-tetrahydrodipicolinate from L-aspartate
Step 1 of 4: aspartate kinase (EC 2.7.2.4). Genes: BFG52_11500 (A0A1B2M160)
  L-aspartate + ATP = 4-phospho-L-aspartate + ADP [RHEA:23776]
Step 2 of 4: aspartate-semialdehyde dehydrogenase (EC 1.2.1.11). Genes: asd (BFG52_01805, A0A1B2LW95)
  L-aspartate 4-semialdehyde + phosphate + NADP(+) = 4-phospho-L-aspartate + NADPH + H(+) [RHEA:24284]
Step 3 of 4: 4-hydroxy-tetrahydrodipicolinate synthase (EC 4.3.3.7). Genes: dapA (BFG52_15835, A0A1B2M3Q5)
  L-aspartate 4-semialdehyde + pyruvate = (2S,4S)-4-hydroxy-2,3,4,5-tetrahydrodipicolinate + H2O + H(+) [RHEA:34171]
Step 4 of 4: 4-hydroxy-tetrahydrodipicolinate reductase (EC 1.17.1.8). Genes: dapB (BFG52_00235, A0A1B2LVJ1)
  (S)-2,3,4,5-tetrahydrodipicolinate + NADP(+) + H2O = (2S,4S)-4-hydroxy-2,3,4,5-tetrahydrodipicolinate + NADPH + H(+) [RHEA:35331]
  (S)-2,3,4,5-tetrahydrodipicolinate + NAD(+) + H2O = (2S,4S)-4-hydroxy-2,3,4,5-tetrahydrodipicolinate + NADH + H(+) [RHEA:35323]

Sub-pathway: LL-2,6-diaminopimelate from (S)-tetrahydrodipicolinate (succinylase route)
Step 1 of 3: 2,3,4,5-tetrahydropyridine-2,6-dicarboxylate N-succinyltransferase (EC 2.3.1.117). Genes: dapD (BFG52_04440, A0A1B2LXM3)
  (S)-2,3,4,5-tetrahydrodipicolinate + succinyl-CoA + H2O = (S)-2-succinylamino-6-oxoheptanedioate + CoA [RHEA:17325]
Step 3 of 3: succinyl-diaminopimelate desuccinylase (EC 3.5.1.18). Genes: dapE (BFG52_02860, A0A1B2LWU1)
  N-succinyl-(2S,6S)-2,6-diaminopimelate + H2O = (2S,6S)-2,6-diaminopimelate + succinate [RHEA:22608]

Sub-pathway: DL-2,6-diaminopimelate from LL-2,6-diaminopimelate
Step 1 of 1: diaminopimelate epimerase (EC 5.1.1.7). Genes: dapF (BFG52_12105, A0A1B2M1E7)
  (2S,6S)-2,6-diaminopimelate = meso-2,6-diaminopimelate [RHEA:15393]

Sub-pathway: L-lysine from DL-2,6-diaminopimelate
Step 1 of 1: diaminopimelate decarboxylase (EC 4.1.1.20). Genes: lysA (BFG52_12110, A0A1B2M1J1)
  meso-2,6-diaminopimelate + H(+) = L-lysine + CO2 [RHEA:15101]

Pathway: L-lysine biosynthesis via DAP pathway (amino-acid biosynthesis) in Acinetobacter larvae.
